Protein homeostasis > ubiquitin-proteasome system > ubiquitin-fold protein deconjugation > RUB deconjugation > COP9 signalosome complex > component CSN4
Digitaria exilis, MapMan bin assignment (PLAZA 5.0)

Identifier: 19.2.3.3.1.4
Parent bin: Protein homeostasis > ubiquitin-proteasome system > ubiquitin-fold protein deconjugation > RUB deconjugation > COP9 signalosome complex

Genes assigned to this bin (2):
- Dexi9B01G0043500
- Dexi9A01G0044220
